Organism: Flavobacterium sinopsychrotolerans. Proteins placed by automatic annotation (unreviewed entries).

Sub-pathway: phosphatidylethanolamine from CDP-diacylglycerol
Step 2 of 2: phosphatidylserine decarboxylase (EC 4.1.1.65). Genes: psd (SAMN04487942_1352, A0A1H8KUL5)
  a 1,2-diacyl-sn-glycero-3-phospho-L-serine + H(+) = a 1,2-diacyl-sn-glycero-3-phosphoethanolamine + CO2 [RHEA:20828]

Pathway: phosphatidylethanolamine biosynthesis (phospholipid metabolism) in Flavobacterium sinopsychrotolerans.
